DTDP-L-rhamnose biosynthesis in Streptomyces lunaelactis

Class: Carbohydrate biosynthesis. Proteins placed by automatic annotation (unreviewed entries).

Member: dTDP-4-dehydrorhamnose 3,5-epimerase (EC 5.1.3.13). Genes: rfbC (SLUN_13735, A0A2R4T1S9)
  dTDP-4-dehydro-6-deoxy-alpha-D-glucose = dTDP-4-dehydro-beta-L-rhamnose [RHEA:16969]
Other members. Genes: rfbD (SLUN_25315, A0A2R4T796), rfbD (SLUN_13740, A0A2R4TEA4)
